Biotin biosynthesis in Paracoccus sigandri

Class: Cofactor biosynthesis. Proteins placed by automatic annotation (unreviewed entries).

Sub-pathway: biotin from 7,8-diaminononanoate
Step 2 of 2: biotin synthase (EC 2.8.1.6). Genes: bioB (D3P05_17425, A0A419A3F2)
  (4R,5S)-dethiobiotin + (sulfur carrier)-SH + 2 reduced [2Fe-2S]-[ferredoxin] + 2 S-adenosyl-L-methionine = (sulfur carrier)-H + biotin + 2 5'-deoxyadenosine + 2 L-methionine + 2 oxidized [2Fe-2S]-[ferredoxin] [RHEA:22060]
